Purine salvage in Fibrella ES10-3-2-2

Genome GCF_002108455.1 (Bacteroidota); 1 of 5 orthologous groups present.

- HptA, Hypoxanthine-guanine phosphoribosyltransferase (COG0634; EC 2.4.2.8): A6C57_RS11030 (WP_085412172.1, 177 aa)
Not found in this genome: DeoD (COG0813), XapA (COG0005), Apt (COG0503), Hpt1 (COG2236)
